Carbohydrate-active enzymes of one genome, by CAZy family (locus or protein name [GenBank protein]).
Glycoside Hydrolases (GH) in 56 proteins; GlycosylTransferases (GT) in 53 proteins; Polysaccharide Lyases (PL) in 3 proteins; Carbohydrate Esterases (CE) in 3 proteins; Carbohydrate-Binding Modules (CBM) in 8 proteins

GH1 (7): GC090_21620 (AscB) [WRH23241.1]; GC090_20460 (AscB) [WRH23038.1]; GC090_12690 [WRH21456.1]; GC090_15845 [WRH22024.1]; GC090_13290 [WRH21572.1]; GC090_04235 [WRH19943.1]; GC090_00135 [WRH19196.1]
GH2 (2): GC090_21515 [WRH23220.1]; GC090_18615 [WRH22516.1]
GH3 (3): GC090_12995 (NagZ) [WRH21514.1]; GC090_14210 (BglX) [WRH21740.1]; GC090_10205 [WRH21018.1]
GH4 (1): GC090_03995 (MelA) [WRH19898.1]
GH8 (1): GC090_19690 [WRH22702.1]
GH10 (1): GC090_18430 [WRH22926.1]
GH13 (3): GC090_11465 (TreY) [WRH21242.1]; GC090_01780 [WRH19491.1]; GC090_08505 (AmyA) [WRH20703.1]
GH15 (2): GC090_14245 [WRH21747.1]; GC090_21425 [WRH23202.1]
GH20 (1): GC090_17955 [WRH22398.1]
GH23 (4): GC090_12795 (EmtA) [WRH21477.1]; GC090_17200 (SltY) [WRH22274.1]; GC090_03975 (MltC) [WRH19894.1]; GC090_05445 (MltF) [WRH20154.1]
GH23+CBM50+CBM50 (1): GC090_16325 (MltD) [WRH22110.1]
GH24 (3): GC090_16010 [WRH22051.1]; GC090_20125 [WRH22978.1]; GC090_03150 [WRH19743.1]
GH28 (2): GC090_18650 [WRH22523.1]; GC090_15025 [WRH22883.1]
GH31 (2): GC090_02780 [WRH19676.1]; GC090_03700 [WRH19842.1]
GH32 (1): GC090_18595 [WRH22928.1]
GH33 (1): GC090_21775 [WRH23270.1]
GH37 (2): GC090_12755 (TreA) [WRH21469.1]; GC090_03880 (TreF) [WRH19876.1]
GH43 (1): GC090_16780 [WRH22193.1]
GH51 (1): GC090_06930 [WRH20419.1]
GH73 (1): GC090_13120 (FlgJ) [WRH21539.1]
GH77 (2): GC090_10395 (MalQ) [WRH21053.1]; GC090_01755 (MalQ) [WRH19486.1]
GH102 (1): GC090_04435 (MltA) [WRH19976.1]
GH103 (1): GC090_04740 (MltB) [WRH20033.1]
GH105 (1): GC090_17525 [WRH22328.1]
GH127 (1): GC090_05795 [WRH22789.1]
GH186 (3): GC090_13275 (MdoG) [WRH21569.1]; GC090_02885 [WRH19696.1]; GC090_06790 (MdoD) [WRH20393.1]
GHnc (3): GC090_22605 [WRH23427.1]; GC090_23255 [WRH23552.1]; GC090_13045 (YceG) [WRH21524.1]
GT1 (2): GC090_16710 [WRH22181.1]; GC090_20820 [WRH23099.1]
GT2 (17): GC090_18380 [WRH22474.1]; GC090_19710 (BcsA) [WRH22706.1]; GC090_13590 [WRH21623.1]; GC090_21675 (ArnC) [WRH23252.1]; GC090_18390 [WRH22476.1]; GC090_21485 [WRH23214.1]; GC090_13270 (MdoH) [WRH21568.1]; GC090_17620 [WRH22345.1]; GC090_15205 [WRH21908.1]; GC090_08540 [WRH20710.1]; GC090_00735 [WRH19302.1]; GC090_08545 [WRH20711.1]; GC090_07325 [WRH20495.1]; GC090_07320 [WRH20494.1]; GC090_00695 [WRH19295.1]; GC090_00715 [WRH19299.1]; GC090_07415 [WRH20513.1]
GT4 (5): GC090_00725 [WRH22751.1]; GC090_07330 [WRH20496.1]; GC090_00705 [WRH19297.1]; GC090_00745 [WRH19304.1]; GC090_07345 (WcaL) [WRH20499.1]
GT5 (1): GC090_01710 (GlgA) [WRH19479.1]
GT8 (1): GC090_07640 [WRH20552.1]
GT9 (4): GC090_12890 [WRH21495.1]; GC090_00750 (RfaC) [WRH19305.1]; GC090_00755 (RfaF) [WRH19306.1]; GC090_00710 (RfaQ) [WRH19298.1]
GT19 (1): GC090_16450 (LpxB) [WRH22129.1]
GT20 (2): GC090_12255 [WRH22855.1]; GC090_08745 (OtsA) [WRH20746.1]
GT26 (1): GC090_19570 (RffM) [WRH22680.1]
GT28 (1): GC090_16880 (MurG) [WRH22213.1]
GT30 (1): GC090_00700 [WRH19296.1]
GT35 (3): GC090_10390 (MalP) [WRH21052.1]; GC090_01750 (MalP) [WRH19485.1]; GC090_01715 [WRH19480.1]
GT51 (4): GC090_18235 (MtgA) [WRH22447.1]; GC090_16605 (MrcB) [WRH22160.1]; GC090_01840 (MrcA) [WRH19502.1]; GC090_05555 (PbpC) [WRH20176.1]
GT56 (1): GC090_19580 [WRH22682.1]
GT81 (1): GC090_08365 [WRH20676.1]
GT83 (1): GC090_21660 (ArnT) [WRH23249.1]
GT119 (2): GC090_16885 (FtsW) [WRH22214.1]; GC090_14890 (MrdB) [WRH22880.1]
GT120 (1): GC090_19575 (WzyE) [WRH22681.1]
GT121 (1): GC090_00740 [WRH19303.1]
GT122 (1): GC090_07315 [WRH20493.1]
GT138 (1): GC090_21170 [WRH23156.1]
GTnc (1): GC090_10170 [WRH21011.1]
PL1 (1): GC090_10670 [WRH21102.1]
PL4 (1): GC090_10675 [WRH21103.1]
PL38 (1): GC090_16540 [WRH22147.1]
CE4 (1): GC090_16280 (PuuE) [WRH22102.1]
CE9 (1): GC090_14745 (NagA) [WRH21837.1]
CE11 (1): GC090_16850 (LpxC) [WRH22207.1]
CBM48+GH13 (4): GC090_11460 (TreZ) [WRH21241.1]; GC090_11470 (GlgX) [WRH21243.1]; GC090_01695 (GlgB) [WRH19476.1]; GC090_01700 (GlgX) [WRH19477.1]
CBM50 (2): GC090_04715 (NlpD) [WRH20029.1]; GC090_08935 (MepM) [WRH20782.1]
CBM50+CBM50 (1): GC090_02550 (AmiB) [WRH19631.1]

This is Pantoea sp. JZ29.